MapMan bin: Photosynthesis > photophosphorylation > cyclic electron flow
Species: Vanilla planifolia
Database: MapMan bin assignment (PLAZA 5.0)
Identifier: 1.1.6
Parent bin: Photosynthesis > photophosphorylation
Child terms with annotated genes: Photosynthesis > photophosphorylation > cyclic electron flow > PGR5-PGRL1 complex (2)

Photosynthesis > photophosphorylation > cyclic electron flow > PGR5-PGRL1 complex (2):
- HPP92_014954
- HPP92_008537
